Organism: Rhizobium deserti. Proteins placed by automatic annotation (unreviewed entries).

Other members. Genes: lspA (E2F50_13890, A0A4R5UHB6)

Pathway: lipoprotein biosynthesis (signal peptide cleavage) (protein modification) in Rhizobium deserti.
